A KEGG organism pathway
Organism: Chromobacterium paludis (Prokaryotes > Bacteria > Betaproteobacteria > Chromobacterium)
Derived from the reference map by orthology, which does not show that the pathway is active here.

## Reaction sequence 1
1. Malonyl-[acyl-carrier protein] => Malonyl-[acp] methyl ester. S-Adenosyl-L-methionine + Malonyl-[acyl-carrier protein] <=> S-Adenosyl-L-homocysteine + Malonyl-[acp] methyl ester (R09543, EC 2.1.1.197). Catalysed by malonyl-CoA O-methyltransferase: bioC (FYK34_18410).
2. Malonyl-[acp] methyl ester => 3-Ketoglutaryl-[acp] methyl ester. Malonyl-[acp] methyl ester + Malonyl-[acyl-carrier protein] <=> 3-Ketoglutaryl-[acp] methyl ester + CO2 + Acyl-carrier protein (R10115, EC 2.3.1.179). Catalysed by 3-oxoacyl-[acyl-carrier-protein] synthase II: fabF (FYK34_11485).
3. 3-Ketoglutaryl-[acp] methyl ester => 3-Hydroxyglutaryl-[acp] methyl ester. 3-Ketoglutaryl-[acp] methyl ester + NADPH + H+ <=> 3-Hydroxyglutaryl-[acp] methyl ester + NADP+ (R10116, EC 1.1.1.100). Catalysed by 3-oxoacyl-[acyl-carrier protein] reductase: fabG (FYK34_11495), fabG (FYK34_12345).
4. 3-Hydroxyglutaryl-[acp] methyl ester => Enoylglutaryl-[acp] methyl ester. 3-Hydroxyglutaryl-[acp] methyl ester <=> Enoylglutaryl-[acp] methyl ester + H2O (R10117, EC 4.2.1.59). Catalysed by 3-hydroxyacyl-[acyl-carrier-protein] dehydratase: fabZ (FYK34_06395).
5. Enoylglutaryl-[acp] methyl ester => Glutaryl-[acp] methyl ester. Enoylglutaryl-[acp] methyl ester + NADPH + H+ <=> Glutaryl-[acp] methyl ester + NADP+ (R10118, EC 1.3.1.10). Catalysed by enoyl-[acyl-carrier protein] reductase I: fabI (FYK34_13175), fabI (FYK34_03035).
6. Glutaryl-[acp] methyl ester => 3-Ketopimeloyl-[acp] methyl ester. Glutaryl-[acp] methyl ester + Malonyl-[acyl-carrier protein] <=> 3-Ketopimeloyl-[acp] methyl ester + CO2 + Acyl-carrier protein (R10119, EC 2.3.1.179). Catalysed by 3-oxoacyl-[acyl-carrier-protein] synthase II: fabF.
7. 3-Ketopimeloyl-[acp] methyl ester => 3-Hydroxypimeloyl-[acp] methyl ester. 3-Ketopimeloyl-[acp] methyl ester + NADPH + H+ <=> 3-Hydroxypimeloyl-[acp] methyl ester + NADP+ (R10120, EC 1.1.1.100). Catalysed by 3-oxoacyl-[acyl-carrier protein] reductase: fabG.
8. 3-Hydroxypimeloyl-[acp] methyl ester => Enoylpimeloyl-[acp] methyl ester. 3-Hydroxypimeloyl-[acp] methyl ester <=> Enoylpimeloyl-[acp] methyl ester + H2O (R10121, EC 4.2.1.59). Catalysed by 3-hydroxyacyl-[acyl-carrier-protein] dehydratase: fabZ.
9. Enoylpimeloyl-[acp] methyl ester => Pimeloyl-[acyl-carrier protein] methyl ester. Enoylpimeloyl-[acp] methyl ester + NADPH + H+ <=> Pimeloyl-[acyl-carrier protein] methyl ester + NADP+ (R10122, EC 1.3.1.10). Catalysed by enoyl-[acyl-carrier protein] reductase I: fabI.
10. Pimeloyl-[acyl-carrier protein] methyl ester => Pimeloyl-[acyl-carrier protein]. Pimeloyl-[acyl-carrier protein] methyl ester + H2O <=> Pimeloyl-[acyl-carrier protein] + Methanol (R09725, EC 3.1.1.85). Catalysed by pimeloyl-[acyl-carrier protein] methyl ester esterase: bioH (FYK34_18405).

## Reaction sequence 2
1. Pimeloyl-[acyl-carrier protein] => 8-Amino-7-oxononanoate. Pimeloyl-[acyl-carrier protein] + L-Alanine <=> 8-Amino-7-oxononanoate + Acyl-carrier protein + CO2 (R10124, EC 2.3.1.47). Catalysed by 8-amino-7-oxononanoate synthase: bioF (FYK34_18390).
2. New starting compound: Pimeloyl-CoA => 8-Amino-7-oxononanoate. Pimeloyl-CoA + L-Alanine <=> 8-Amino-7-oxononanoate + CoA + CO2 (R03210, EC 2.3.1.47). Catalysed by 8-amino-7-oxononanoate synthase: bioF.
3. 8-Amino-7-oxononanoate => 7,8-Diaminononanoate. S-Adenosyl-L-methionine + 8-Amino-7-oxononanoate <=> S-Adenosyl-4-methylthio-2-oxobutanoate + 7,8-Diaminononanoate (R03231, EC 2.6.1.62). Catalysed by adenosylmethionine---8-amino-7-oxononanoate aminotransferase: FYK34_19195.
4. 7,8-Diaminononanoate => Dethiobiotin. ATP + 7,8-Diaminononanoate + CO2 <=> ADP + Orthophosphate + Dethiobiotin (R03182, EC 6.3.3.3). Catalysed by dethiobiotin synthetase: bioD (FYK34_15730).
5. Dethiobiotin => Biotin. Dethiobiotin + Sulfur donor + 2 S-Adenosyl-L-methionine + 2 e- + 2 H+ <=> Biotin + 2 L-Methionine + 2 5'-Deoxyadenosine (R01078, EC 2.8.1.6). Catalysed by biotin synthase: bioB (FYK34_18385).

## Further reactions
* 8-Amino-7-(carboxyamino)nonanoate => Dethiobiotin. 8-Amino-7-(carboxyamino)nonanoate + ATP <=> Dethiobiotin + ADP + Orthophosphate (R12934, EC 6.3.3.3). Catalysed by dethiobiotin synthetase: bioD.
* Biotin => Biotinyl-5'-AMP. ATP + Biotin <=> Diphosphate + Biotinyl-5'-AMP (R01074, EC 6.3.4.15). Catalysed by BirA family transcriptional regulator, biotin operon repressor / biotin---[acetyl-CoA-carboxylase] ligase: FYK34_16205.
* Biotinyl-5'-AMP => Holo-[carboxylase]. Biotinyl-5'-AMP + Apo-[carboxylase] <=> AMP + Holo-[carboxylase] (R05145, EC 6.3.4.15). Catalysed by BirA family transcriptional regulator, biotin operon repressor / biotin---[acetyl-CoA-carboxylase] ligase: FYK34_16205.

Name of this pathway: Biotin metabolism - Chromobacterium paludis
KEGG pathway chrm00780
Class: Metabolism > Metabolism of cofactors and vitamins

Biotin (vitamin H or vitamin B7) is the essential cofactor of biotin-dependent carboxylases, such as pyruvate carboxylase and acetyl-CoA carboxylase. Mammals cannot synthesize biotin, while in bacteria, fungi, and plants it is synthesized from pimelate thioester through different pathways. In E. coli and many organisms, pimelate thioester is derived from malonyl-ACP. The pathway starts with the methylation to malonyl-ACP methyl ester, followed by the fatty acid chain elongation cycle to form pimeloyl-ACP methyl ester, which is then demethylated to form pimeloyl-ACP. Pimeloyl-ACP is converted to biotin through the final four steps in the biotin bicyclic ring assembly, which are conserved among biotin-producing organisms. In B. subtilis, biotin is derived from pimeloyl-ACP formed by oxidative cleavage of long-chain acyl-ACPs. Some bacteria synthesize biotin from pimeloyl-CoA derived from pimelate. Biotin is covalently attached to biotin-dependent carboxylase by biotin protein ligase, also known as holocarboxylase synthase in mammals, to form an active holocarboxylase. After degradation of the biotinylated carboxylase into biocytin, it is further degraded by biotinidase to release free biotin, which is recycled in holocarboxylase synthesis. Biotin is catabolized by beta-oxidation of the valeric acid side chain or oxidation of sulfur in the heterocyclic ring.

## Modules complete in this genome
* Biotin biosynthesis, pimeloyl-ACP/CoA => biotin (M00123)
* Pimeloyl-ACP biosynthesis, BioC-BioH pathway, malonyl-ACP => pimeloyl-ACP (M00572)
